Pyrimidine metabolism - Sporomusa ovata
KEGG pathway sova00240
Organism: Sporomusa ovata (Prokaryotes > Bacteria > other Bacillota > Sporomusa)
Genes are placed on KEGG's reference pathway by orthology. The organism may not use every step.
Only part of this genome's gene assignments is listed here.
Class: Metabolism > Nucleotide metabolism

## Pyrimidine ribonucleotide biosynthesis, UMP => UDP/UTP,CDP/CTP (module M00052, complete in this genome)
1) UMP <=> UDP. ATP + UMP <=> ADP + UDP (R00158, EC 2.7.4.22). Catalysed by uridylate kinase: pyrH (SOV_18700).
2) UDP <=> UTP. ATP + UDP <=> ADP + UTP (R00156, EC 2.7.4.6). Catalysed by nucleoside-diphosphate kinase: ndk (SOV_27200).
3) UTP => CTP. ATP + UTP + Ammonia <=> ADP + Orthophosphate + CTP (R00571, EC 6.3.4.2). Catalysed by CTP synthase: pyrG (SOV_02840). Alternatively: ATP + UTP + L-Glutamine + H2O <=> ADP + Orthophosphate + CTP + L-Glutamate (R00573, EC 6.3.4.2). Catalysed by CTP synthase: pyrG.
4) CTP <=> CDP. ATP + CDP <=> ADP + CTP (R00570, EC 2.7.4.6). Catalysed by nucleoside-diphosphate kinase: ndk.

## De novo pyrimidine biosynthesis, glutamine (+ PRPP) => UMP (module M00051, partly present)
1) L-Glutamine => Carbamoyl phosphate. 2 ATP + L-Glutamine + HCO3- + H2O <=> 2 ADP + Orthophosphate + L-Glutamate + Carbamoyl phosphate (R00575, EC 6.3.5.5). Catalysed by carbamoyl-phosphate synthase large subunit: carB (SOV_28660); carbamoyl-phosphate synthase small subunit: carA (SOV_28670).
2) Carbamoyl phosphate => N-Carbamoyl-L-aspartate. Carbamoyl phosphate + L-Aspartate <=> Orthophosphate + N-Carbamoyl-L-aspartate (R01397, EC 2.1.3.2). Catalysed by aspartate carbamoyltransferase catalytic subunit: pyrB (SOV_28690).
3) N-Carbamoyl-L-aspartate <=> (S)-Dihydroorotate. (S)-Dihydroorotate + H2O <=> N-Carbamoyl-L-aspartate (R01993, EC 3.5.2.3). Catalysed by dihydroorotase: pyrC_1 (SOV_24870), pyrC_2 (SOV_28680).
4) (S)-Dihydroorotate <=> Orotate. (S)-Dihydroorotate + NAD+ <=> Orotate + H+ + NADH (R01869, EC 1.3.1.14). Catalysed by dihydroorotate dehydrogenase electron transfer subunit: pyrK (SOV_28650); dihydroorotate dehydrogenase (NAD+) catalytic subunit: pyrD (SOV_28640).
5) Orotate + 5-Phospho-alpha-D-ribose 1-diphosphate <=> Orotidine 5'-phosphate. Orotidine 5'-phosphate + Diphosphate <=> Orotate + 5-Phospho-alpha-D-ribose 1-diphosphate (R01870, EC 2.4.2.10). Catalysed by orotate phosphoribosyltransferase: pyrE (SOV_28620).
6) Orotidine 5'-phosphate => UMP. Orotidine 5'-phosphate <=> UMP + CO2 (R00965, EC 4.1.1.23). Catalysed by orotidine-5'-phosphate decarboxylase: pyrF_1 (SOV_24860), pyrF_2 (SOV_28630).

## Pyrimidine deoxyribonucleotide biosynthesis, UDP => dTTP (module M00938, partly present)
1) UDP => dUDP. dUDP + Thioredoxin disulfide + H2O <=> Thioredoxin + UDP (R02018, EC 1.17.4.1). Catalysed by ribonucleoside-diphosphate reductase alpha chain: nrdZ (SOV_11590).
2) dUDP <=> dUTP. ATP + dUDP <=> ADP + dUTP (R02331, EC 2.7.4.6). Catalysed by nucleoside-diphosphate kinase: ndk.
3) dUTP => dUMP. dUTP + H2O <=> dUMP + Diphosphate (R02100, EC 3.6.1.23). Catalysed by dUTP diphosphatase: dut (SOV_18970).
4) dUMP => dTMP. 5,10-Methylenetetrahydrofolate + dUMP + NADPH + H+ <=> Tetrahydrofolate + dTMP + NADP+ (R06613, EC 2.1.1.148). Catalysed by thymidylate synthase (FAD): thyX (SOV_03690).
5) dTMP => dTDP. ATP + dTMP <=> ADP + dTDP (R02094, EC 2.7.4.9). Catalysed by dTMP kinase: tmk (SOV_01910).
6) dTDP <=> dTTP. ATP + dTDP <=> ADP + dTTP (R02093, EC 2.7.4.6). Catalysed by nucleoside-diphosphate kinase: ndk.

## Deoxyribonucleotide biosynthesis, ADP/GDP/CDP/UDP => dATP/dGTP/dCTP/dUTP (module M00053, partly present)
1) ADP => dADP. dADP + Thioredoxin disulfide + H2O <=> Thioredoxin + ADP (R02017, EC 1.17.4.1). Catalysed by ribonucleoside-diphosphate reductase alpha chain: nrdZ.
2) dADP => dATP. ATP + dADP <=> ADP + dATP (R01137, EC 2.7.4.6). Catalysed by nucleoside-diphosphate kinase: ndk.
3) New starting compound: GDP => dGDP. dGDP + Thioredoxin disulfide + H2O <=> GDP + Thioredoxin (R02019, EC 1.17.4.1). Catalysed by ribonucleoside-diphosphate reductase alpha chain: nrdZ.
4) dGDP => dGTP. ATP + dGDP <=> ADP + dGTP (R01857, EC 2.7.4.6). Catalysed by nucleoside-diphosphate kinase: ndk.
5) New starting compound: CDP => dCDP. dCDP + Thioredoxin disulfide + H2O <=> Thioredoxin + CDP (R02024, EC 1.17.4.1). Catalysed by ribonucleoside-diphosphate reductase alpha chain: nrdZ.
6) dCDP <=> dCTP. ATP + dCDP <=> ADP + dCTP (R02326, EC 2.7.4.6). Catalysed by nucleoside-diphosphate kinase: ndk.
7) New starting compound: UDP => dUDP. Reaction R02018 (nrdZ), as in step 1 of module M00938.
8) dUDP <=> dUTP. Reaction R02331 (ndk), as in step 2 of module M00938.

## Further reactions
* 3-Ureidopropionate => beta-Alanine. 3-Ureidopropionate + H2O <=> beta-Alanine + CO2 + Ammonia (R00905, EC 3.5.1.6). Catalysed by beta-ureidopropionase / N-carbamoyl-L-amino-acid hydrolase: SOV_20620.
* (R)-3-Ureidoisobutyrate => (R)-3-Amino-2-methylpropanoate. (R)-3-Ureidoisobutyrate + H2O <=> (R)-3-Amino-2-methylpropanoate + CO2 + Ammonia (R04666, EC 3.5.1.6). Catalysed by beta-ureidopropionase / N-carbamoyl-L-amino-acid hydrolase: SOV_20620.
* Uracil => UMP. UMP + Diphosphate <=> Uracil + 5-Phospho-alpha-D-ribose 1-diphosphate (R00966, EC 2.4.2.9). Catalysed by uracil phosphoribosyltransferase: upp (SOV_41590); pyrimidine operon attenuation protein / uracil phosphoribosyltransferase: pyrR (SOV_27030).
* UMP => Uridine. UMP + H2O <=> Uridine + Orthophosphate (R00963, EC 3.1.3.5). Catalysed by 5'/3'-nucleotidase: surE (SOV_26350); 5'-nucleotidase / UDP-sugar diphosphatase: yhcR (SOV_15500).
* Uridine => UMP. ATP + Uridine <=> ADP + UMP (R00964, EC 2.7.1.48). Catalysed by uridine kinase: thrS (SOV_23200).
* Uridine => UMP. UTP + Uridine <=> UDP + UMP (R00967). Catalysed by uridine kinase: thrS.
* Uridine => UMP. GTP + Uridine <=> GDP + UMP (R00968, EC 2.7.1.48). Catalysed by uridine kinase: thrS.
* Uridine => UMP. ITP + Uridine <=> IDP + UMP (R00970). Catalysed by uridine kinase: thrS.
* Uridine <=> Uracil. Uridine + Orthophosphate <=> Uracil + alpha-D-Ribose 1-phosphate (R01876, EC 2.4.2.2). Catalysed by pyrimidine-nucleoside phosphorylase: pdp (SOV_22000); purine/pyrimidine-nucleoside phosphorylase: SOV_01870.
* Uridine => UMP. dGTP + Uridine <=> dGDP + UMP (R01880). Catalysed by uridine kinase: thrS.
* Uridine => UMP. dTTP + Uridine <=> dTDP + UMP (R02097). Catalysed by uridine kinase: thrS.
* Uridine => UMP. dCTP + Uridine <=> dCDP + UMP (R02327). Catalysed by uridine kinase: thrS.
* Uridine => UMP. dUTP + Uridine <=> dUDP + UMP (R02332). Catalysed by uridine kinase: thrS.
* dUMP => dUDP. ATP + dUMP <=> ADP + dUDP (R02098, EC 2.7.4.9). Catalysed by dTMP kinase: tmk.
* dUMP => Deoxyuridine. dUMP + H2O <=> Deoxyuridine + Orthophosphate (R02102, EC 3.1.3.5). Catalysed by 5'/3'-nucleotidase: surE; 5'-nucleotidase / UDP-sugar diphosphatase: yhcR.
* Deoxyuridine <=> Uracil. Deoxyuridine + Orthophosphate <=> Uracil + 2-Deoxy-D-ribose 1-phosphate (R02484, EC 2.4.2.2). Catalysed by pyrimidine-nucleoside phosphorylase: pdp.
* dTMP => Thymidine. dTMP + H2O <=> Thymidine + Orthophosphate (R01569, EC 3.1.3.5). Catalysed by 5'/3'-nucleotidase: surE; 5'-nucleotidase / UDP-sugar diphosphatase: yhcR.
* Thymidine <=> Thymine + 2-Deoxy-D-ribose 1-phosphate. Thymidine + Orthophosphate <=> Thymine + 2-Deoxy-D-ribose 1-phosphate (R01570, EC 2.4.2.2). Catalysed by pyrimidine-nucleoside phosphorylase: pdp; purine/pyrimidine-nucleoside phosphorylase: SOV_01870.
* dTTP => dTMP. dTTP + H2O <=> dTMP + Diphosphate (R11323, EC 3.6.1.-). Catalysed by nucleoside triphosphate pyrophosphatase: maf (SOV_14800).
* UTP => UMP. UTP + H2O <=> UMP + Diphosphate (R00662, EC 3.6.1.-). Catalysed by nucleoside triphosphate pyrophosphatase: maf.
* UTP => dUTP. UTP + Formate <=> dUTP + CO2 + H2O (R11635, EC 1.1.98.6). Catalysed by ribonucleoside-triphosphate reductase (formate): nrdD (SOV_16930).
* CTP => CMP. CTP + H2O <=> CMP + Diphosphate (R00515, EC 3.6.1.-). Catalysed by nucleoside triphosphate pyrophosphatase: maf.
* Cytosine => Uracil. Cytosine + H2O <=> Uracil + Ammonia (R00974, EC 3.5.4.1). Catalysed by cytosine/creatinine deaminase: codA (SOV_11750).
* Cytosine <=> Cytidine. Cytidine + Orthophosphate <=> Cytosine + alpha-D-Ribose 1-phosphate (R02296, EC 2.4.2.2). Catalysed by pyrimidine-nucleoside phosphorylase: pdp; purine/pyrimidine-nucleoside phosphorylase: SOV_01870.
* Cytidine => CMP. ATP + Cytidine <=> ADP + CMP (R00513, EC 2.7.1.48). Catalysed by uridine kinase: thrS.
* CMP => Cytidine. CMP + H2O <=> Cytidine + Orthophosphate (R00511, EC 3.1.3.5). Catalysed by 5'/3'-nucleotidase: surE; 5'-nucleotidase / UDP-sugar diphosphatase: yhcR.
* Cytidine => CMP. UTP + Cytidine <=> UDP + CMP (R00516). Catalysed by uridine kinase: thrS.
* CMP <=> CDP. ATP + CMP <=> ADP + CDP (R00512, EC 2.7.4.25). Catalysed by CMP/dCMP kinase: cmk (SOV_24600).
* dCMP => dUMP. dCMP + H2O <=> dUMP + Ammonia (R01663, EC 3.5.4.12). Catalysed by dCMP deaminase: SOV_41580.
* dCMP => Deoxycytidine. dCMP + H2O <=> Deoxycytidine + Orthophosphate (R01664, EC 3.1.3.5). Catalysed by 5'/3'-nucleotidase: surE; 5'-nucleotidase / UDP-sugar diphosphatase: yhcR.
* dCMP <=> dCDP. ATP + dCMP <=> ADP + dCDP (R01665, EC 2.7.4.25). Catalysed by CMP/dCMP kinase: cmk.
* 2'-Deoxy-5-hydroxymethylcytidine-5'-diphosphate => 2'-Deoxy-5-hydroxymethylcytidine-5'-triphosphate. 2'-Deoxy-5-hydroxymethylcytidine-5'-diphosphate + ATP <=> 2'-Deoxy-5-hydroxymethylcytidine-5'-triphosphate + ADP (R00139, EC 2.7.4.6). Catalysed by nucleoside-diphosphate kinase: ndk.
* Deoxycytidine => Deoxyuridine. Deoxycytidine + H2O <=> Deoxyuridine + Ammonia (R02485, EC 3.5.4.5). Catalysed by cytidine deaminase: cdd (SOV_20300).
* Cytidine => CMP. GTP + Cytidine <=> GDP + CMP (R00517, EC 2.7.1.48). Catalysed by uridine kinase: thrS.
* Cytidine => CMP. dATP + Cytidine <=> dADP + CMP (R01548). Catalysed by uridine kinase: thrS.
* Cytidine => Uridine. Cytidine + H2O <=> Uridine + Ammonia (R01878, EC 3.5.4.5). Catalysed by cytidine deaminase: cdd.
* Cytidine => CMP. dGTP + Cytidine <=> dGDP + CMP (R02091). Catalysed by uridine kinase: thrS.
* Cytidine => CMP. dCTP + Cytidine <=> dCDP + CMP (R02371). Catalysed by uridine kinase: thrS.
* Cytidine => CMP. dUTP + Cytidine <=> dUDP + CMP (R02372). Catalysed by uridine kinase: thrS.
* CTP => dCTP. CTP + Formate <=> dCTP + CO2 + H2O (R11636, EC 1.1.98.6). Catalysed by ribonucleoside-triphosphate reductase (formate): nrdD.
* 5-Methylcytosine => Thymine. 5-Methylcytosine + H2O <=> Thymine + Ammonia (R01411, EC 3.5.4.1). Catalysed by cytosine/creatinine deaminase: codA.
* 3'-UMP => Uridine. 3'-UMP + H2O <=> Uridine + Orthophosphate (R01877, EC 3.1.3.6). Catalysed by 5'/3'-nucleotidase: surE.
* 3'-CMP => Cytidine. 3'-CMP + H2O <=> Cytidine + Orthophosphate (R02370, EC 3.1.3.6). Catalysed by 5'/3'-nucleotidase: surE.

## Modules complete in this genome
* Pyrimidine ribonucleotide biosynthesis, UMP => UDP/UTP,CDP/CTP (M00052)
